Citric Acid Cycle in Haliscomenobacter hydrossis DSM 1100
Subsystem of EMBL GEMs Haliscomenobacter hydrossis DSM 1100, a genome-scale metabolic model of Haliscomenobacter hydrossis DSM 1100. It holds 10 reactions and 11 genes.
The model file names no subsystems; reactions are grouped by the subsystem or pathway that their identifiers have in BiGG, VMH, KEGG or MetaCyc, so a group may be only a fragment of its pathway.

1. Aconitase (ACONT), EC 4.2.1.3
   Citrate ⇌ Isocitrate  (cytosol)
   Genes: WP_013764929.1

2. Isocitrate dehydrogenase (NADP) (ICDHyr), EC 1.1.1.42
   Isocitrate + NADP+ ⇌ 2-Oxoglutarate + CO2 + NADPH  (cytosol)
   Genes: WP_013768470.1

3. 2-Oxogluterate dehydrogenase (AKGDH), EC 2.3.1.61
   2-Oxoglutarate + CoA + NAD+ → CO2 + NADH + Succinyl-CoA  (cytosol)
   Genes: WP_013765616.1 and WP_013765752.1 and WP_013766658.1

4. Succinyl-CoA synthetase (ADP-forming) (SUCOAS), EC 6.2.1.5
   ATP + CoA + Succinate ⇌ ADP + Phosphate + Succinyl-CoA  (cytosol)
   Genes: WP_013767151.1 and WP_013768151.1

5. 2 oxoglutarate decarboxylase (OXGDC), EC 4.1.1.71
   2-Oxoglutarate + H+ → CO2 + Succinic semialdehyde  (cytosol)
   Genes: WP_013766658.1

6. Oxoglutarate dehydrogenase (dihydrolipoamide S-succinyltransferase) (AKGDb), EC 2.3.1.61
   CoA + S Succinyldihydrolipoamide → Succinyl-CoA + Dihydrolipoamide  (cytosol)
   Genes: WP_013765616.1

7. Fumarase (FUM), EC 4.2.1.2
   Fumarate + H2O ⇌ L-Malate  (cytosol)
   Genes: WP_013763836.1

8. Malate dehydrogenase (MDH), EC 1.1.1.37
   L-Malate + NAD+ ⇌ H+ + NADH + Oxaloacetate  (cytosol)
   Genes: WP_013762951.1 or WP_013763324.1

9. Malate dehydrogenase (ubiquinone 8 as acceptor) (MDH2)
   L-Malate + Ubiquinone-8 → Oxaloacetate + Ubiquinol-8  (cytosol)
   Genes: WP_013766527.1

10. Malate dehydrogenase (menaquinone 8 as acceptor) (MDH3)
   L-Malate + Menaquinone 8 → Menaquinol 8 + Oxaloacetate  (cytosol)
   Genes: WP_013766527.1